D-alanine biosynthesis in Paracoccus gahaiensis

Class: Amino-acid biosynthesis. Proteins placed by automatic annotation (unreviewed entries).

Sub-pathway: D-alanine from L-alanine
Step 1 of 1: alanine racemase (EC 5.1.1.1). Genes: alr (FA743_00390, A0A4U0REF8)
  L-alanine = D-alanine [RHEA:20249]
